(S)-allantoin degradation in Spirodela intermedia

Class: Nitrogen metabolism. Proteins placed by automatic annotation (unreviewed entries).

Sub-pathway: allantoate from (S)-allantoin
Step 1 of 1: allantoinase (EC 3.5.2.5). Genes: SI8410_18021285 (A0A7I8LKN5)
  (S)-allantoin + H2O = allantoate + H(+) [RHEA:17029]
